Pathway: Lipoic acid metabolism - Clavibacter michiganensis subsp. michiganensis
KEGG pathway cmi00785
Organism: Clavibacter michiganensis subsp. michiganensis (Prokaryotes > Bacteria > Actinomycetota > Clavibacter)
The steps and any description are KEGG's general ones. This genome's genes are matched to them by orthology.
Class: Metabolism > Metabolism of cofactors and vitamins

Pyruvate oxidation, pyruvate => acetyl-CoA (module M00307, complete in this genome)
Step 1: Pyruvate + Thiamin diphosphate => 2-(alpha-Hydroxyethyl)thiamine diphosphate. Pyruvate + Thiamin diphosphate <=> 2-(alpha-Hydroxyethyl)thiamine diphosphate + CO2 (R00014, EC 1.2.4.1). Catalysed by pyruvate dehydrogenase E1 component: aceE (CMM_1621).
Step 2: 2-(alpha-Hydroxyethyl)thiamine diphosphate + Enzyme N6-(lipoyl)lysine <=> [Dihydrolipoyllysine-residue acetyltransferase] S-acetyldihydrolipoyllysine + Thiamin diphosphate (R03270, EC 1.2.4.1). Catalysed by pyruvate dehydrogenase E1 component: aceE.
Step 3: [Dihydrolipoyllysine-residue acetyltransferase] S-acetyldihydrolipoyllysine => Acetyl-CoA + Enzyme N6-(dihydrolipoyl)lysine. Acetyl-CoA + Enzyme N6-(dihydrolipoyl)lysine <=> CoA + [Dihydrolipoyllysine-residue acetyltransferase] S-acetyldihydrolipoyllysine (R02569, EC 2.3.1.12). Catalysed by pyruvate dehydrogenase E2 component (dihydrolipoyllysine-residue acetyltransferase): aceF (CMM_1641).
  Alternative to steps 1-3: Pyruvate => Acetyl-CoA. Pyruvate + CoA + NAD+ <=> Acetyl-CoA + CO2 + NADH + H+ (R00209, EC 1.2.1.104). Catalysed by pyruvate dehydrogenase E1 component: aceE; dihydrolipoyl dehydrogenase: lpdB (CMM_1642); pyruvate dehydrogenase E2 component (dihydrolipoyllysine-residue acetyltransferase): aceF.
Step 4: Enzyme N6-(dihydrolipoyl)lysine <=> Enzyme N6-(lipoyl)lysine. Enzyme N6-(dihydrolipoyl)lysine + NAD+ <=> Enzyme N6-(lipoyl)lysine + NADH + H+ (R07618, EC 1.8.1.4). Catalysed by dihydrolipoyl dehydrogenase: lpdB.

Lipoic acid biosynthesis, plants and bacteria, octanoyl-ACP => dihydrolipoyl-E2/H (module M00881, complete in this genome)
Step 1: Octanoyl-[acp] => [Lipoyl-carrier protein E2]-N6-octanoyl-L-lysine. Octanoyl-[acp] + Lipoyl-carrier protein E2 <=> [Lipoyl-carrier protein E2]-N6-octanoyl-L-lysine + Acyl-carrier protein (R12427, EC 2.3.1.181). Catalysed by lipoyl(octanoyl) transferase: lipB (CMM_1209).
Step 2: [Lipoyl-carrier protein E2]-N6-octanoyl-L-lysine => Enzyme N6-(dihydrolipoyl)lysine. [Lipoyl-carrier protein E2]-N6-octanoyl-L-lysine + [Fe-S] cluster scaffold protein carrying a [4Fe-4S]2+ cluster + 2 S-Adenosyl-L-methionine + 2 Reduced [2Fe-2S] ferredoxin + 8 H+ <=> Enzyme N6-(dihydrolipoyl)lysine + [Fe-S] cluster scaffold protein + 2 Hydrogen sulfide + 4 Fe2+ + 2 L-Methionine + 2 5'-Deoxyadenosine + 2 Oxidized [2Fe-2S] ferredoxin (R12423, EC 2.8.1.8). Catalysed by lipoyl synthase: lipA (CMM_1208).
Step 3: From the substrate of step 1: Octanoyl-[acp] => [Glycine cleavage system H]-N6-octanoyl-L-lysine. Octanoyl-[acp] + Glycine cleavage system H <=> [Glycine cleavage system H]-N6-octanoyl-L-lysine + Acyl-carrier protein (R12428, EC 2.3.1.181). Catalysed by lipoyl(octanoyl) transferase: lipB.
Step 4: [Glycine cleavage system H]-N6-octanoyl-L-lysine => Dihydrolipoylprotein. [Glycine cleavage system H]-N6-octanoyl-L-lysine + [Fe-S] cluster scaffold protein carrying a [4Fe-4S]2+ cluster + 2 S-Adenosyl-L-methionine + 2 Reduced [2Fe-2S] ferredoxin + 8 H+ <=> Dihydrolipoylprotein + [Fe-S] cluster scaffold protein + 2 Hydrogen sulfide + 4 Fe2+ + 2 L-Methionine + 2 5'-Deoxyadenosine + 2 Oxidized [2Fe-2S] ferredoxin (R12424, EC 2.8.1.8). Catalysed by lipoyl synthase: lipA.

Glycine cleavage system (module M00621, complete in this genome)
Step 1: Glycine + Lipoylprotein <=> [Protein]-S8-aminomethyldihydrolipoyllysine + CO2 (R03425, EC 1.4.4.2). Catalysed by glycine cleavage system P protein (glycine dehydrogenase): gcvP (CMM_2195).
Step 2: [Protein]-S8-aminomethyldihydrolipoyllysine + Tetrahydrofolate <=> Dihydrolipoylprotein + 5,10-Methylenetetrahydrofolate + Ammonia (R04125, EC 2.1.2.10). Catalysed by glycine cleavage system T protein (aminomethyltransferase): gcvT (CMM_2197).
Step 3: Dihydrolipoylprotein <=> Lipoylprotein. Dihydrolipoylprotein + NAD+ <=> Lipoylprotein + NADH + H+ (R03815, EC 1.8.1.4). Catalysed by dihydrolipoyl dehydrogenase: lpdB.
Step 4: From the substrate of step 2: Glycine + Tetrahydrofolate => Ammonia + 5,10-Methylenetetrahydrofolate. Glycine + Tetrahydrofolate + NAD+ <=> 5,10-Methylenetetrahydrofolate + Ammonia + CO2 + NADH + H+ (R01221, EC 1.4.1.27). Catalysed by glycine cleavage system P protein (glycine dehydrogenase): gcvP; dihydrolipoyl dehydrogenase: lpdB; glycine cleavage system T protein (aminomethyltransferase): gcvT; glycine cleavage system H protein: gcvH (CMM_2196).

Further reactions
  Links Enzyme N6-(dihydrolipoyl)lysine + 2-Methylpropanoyl-CoA and [Dihydrolipoyllysine-residue (2-methylpropanoyl)transferase] S-(2-methylpropanoyl)dihydrolipoyllysine. 2-Methylpropanoyl-CoA + Enzyme N6-(dihydrolipoyl)lysine <=> CoA + [Dihydrolipoyllysine-residue (2-methylpropanoyl)transferase] S-(2-methylpropanoyl)dihydrolipoyllysine (R02662, EC 2.3.1.168). Catalysed by 2-oxoisovalerate dehydrogenase E2 component (dihydrolipoyl transacylase): CMM_2942.
  Links Enzyme N6-(dihydrolipoyl)lysine + (S)-2-Methylbutanoyl-CoA and [Dihydrolipoyllysine-residue (2-methylpropanoyl)transferase] S-(2-methylbutanoyl)dihydrolipoyllysine. (S)-2-Methylbutanoyl-CoA + Enzyme N6-(dihydrolipoyl)lysine <=> CoA + [Dihydrolipoyllysine-residue (2-methylpropanoyl)transferase] S-(2-methylbutanoyl)dihydrolipoyllysine (R03174, EC 2.3.1.168). Catalysed by 2-oxoisovalerate dehydrogenase E2 component (dihydrolipoyl transacylase): CMM_2942.
  Links Enzyme N6-(dihydrolipoyl)lysine + 3-Methylbutanoyl-CoA and [Dihydrolipoyllysine-residue (2-methylpropanoyl)transferase] S-(3-methylbutanoyl)dihydrolipoyllysine. 3-Methylbutanoyl-CoA + Enzyme N6-(dihydrolipoyl)lysine <=> CoA + [Dihydrolipoyllysine-residue (2-methylpropanoyl)transferase] S-(3-methylbutanoyl)dihydrolipoyllysine (R04097, EC 2.3.1.168). Catalysed by 2-oxoisovalerate dehydrogenase E2 component (dihydrolipoyl transacylase): CMM_2942.
  2-Oxoglutarate + Thiamin diphosphate => 3-Carboxy-1-hydroxypropyl-ThPP. 2-Oxoglutarate + Thiamin diphosphate <=> 3-Carboxy-1-hydroxypropyl-ThPP + CO2 (R00621, EC 1.2.4.2). Catalysed by multifunctional 2-oxoglutarate metabolism enzyme: sucA (CMM_1322).
  3-Carboxy-1-hydroxypropyl-ThPP + Enzyme N6-(lipoyl)lysine <=> [Dihydrolipoyllysine-residue succinyltransferase] S-succinyldihydrolipoyllysine + Thiamin diphosphate (R03316, EC 1.2.4.2). Catalysed by multifunctional 2-oxoglutarate metabolism enzyme: sucA.
  Links Thiamin diphosphate + 3-Methyl-2-oxobutanoic acid and 2-Methyl-1-hydroxypropyl-ThPP. 3-Methyl-2-oxobutanoic acid + Thiamin diphosphate <=> 2-Methyl-1-hydroxypropyl-ThPP + CO2 (R07599, EC 1.2.4.4). Catalysed by 2-oxoisovalerate dehydrogenase E1 component subunit alpha: CMM_2944; 2-oxoisovalerate dehydrogenase E1 component subunit beta: CMM_2943.
  Links 2-Methyl-1-hydroxypropyl-ThPP + Enzyme N6-(lipoyl)lysine and Thiamin diphosphate + [Dihydrolipoyllysine-residue (2-methylpropanoyl)transferase] S-(2-methylpropanoyl)dihydrolipoyllysine. 2-Methyl-1-hydroxypropyl-ThPP + Enzyme N6-(lipoyl)lysine <=> [Dihydrolipoyllysine-residue (2-methylpropanoyl)transferase] S-(2-methylpropanoyl)dihydrolipoyllysine + Thiamin diphosphate (R07600, EC 1.2.4.4). Catalysed by 2-oxoisovalerate dehydrogenase E1 component subunit alpha: CMM_2944; 2-oxoisovalerate dehydrogenase E1 component subunit beta: CMM_2943.
  Links Thiamin diphosphate + 4-Methyl-2-oxopentanoate and 3-Methyl-1-hydroxybutyl-ThPP. 4-Methyl-2-oxopentanoate + Thiamin diphosphate <=> 3-Methyl-1-hydroxybutyl-ThPP + CO2 (R07601, EC 1.2.4.4). Catalysed by 2-oxoisovalerate dehydrogenase E1 component subunit alpha: CMM_2944; 2-oxoisovalerate dehydrogenase E1 component subunit beta: CMM_2943.
  Links 3-Methyl-1-hydroxybutyl-ThPP + Enzyme N6-(lipoyl)lysine and Thiamin diphosphate + [Dihydrolipoyllysine-residue (2-methylpropanoyl)transferase] S-(3-methylbutanoyl)dihydrolipoyllysine. 3-Methyl-1-hydroxybutyl-ThPP + Enzyme N6-(lipoyl)lysine <=> [Dihydrolipoyllysine-residue (2-methylpropanoyl)transferase] S-(3-methylbutanoyl)dihydrolipoyllysine + Thiamin diphosphate (R07602, EC 1.2.4.4). Catalysed by 2-oxoisovalerate dehydrogenase E1 component subunit alpha: CMM_2944; 2-oxoisovalerate dehydrogenase E1 component subunit beta: CMM_2943.
  Links Thiamin diphosphate + (S)-3-Methyl-2-oxopentanoic acid and 2-Methyl-1-hydroxybutyl-ThPP. (S)-3-Methyl-2-oxopentanoic acid + Thiamin diphosphate <=> 2-Methyl-1-hydroxybutyl-ThPP + CO2 (R07603, EC 1.2.4.4). Catalysed by 2-oxoisovalerate dehydrogenase E1 component subunit alpha: CMM_2944; 2-oxoisovalerate dehydrogenase E1 component subunit beta: CMM_2943.
  Links 2-Methyl-1-hydroxybutyl-ThPP + Enzyme N6-(lipoyl)lysine and Thiamin diphosphate + [Dihydrolipoyllysine-residue (2-methylpropanoyl)transferase] S-(2-methylbutanoyl)dihydrolipoyllysine. 2-Methyl-1-hydroxybutyl-ThPP + Enzyme N6-(lipoyl)lysine <=> [Dihydrolipoyllysine-residue (2-methylpropanoyl)transferase] S-(2-methylbutanoyl)dihydrolipoyllysine + Thiamin diphosphate (R07604, EC 1.2.4.4). Catalysed by 2-oxoisovalerate dehydrogenase E1 component subunit alpha: CMM_2944; 2-oxoisovalerate dehydrogenase E1 component subunit beta: CMM_2943.
  [Dihydrolipoyllysine-residue succinyltransferase] S-succinyldihydrolipoyllysine => Succinyl-CoA + Enzyme N6-(dihydrolipoyl)lysine. Succinyl-CoA + Enzyme N6-(dihydrolipoyl)lysine <=> CoA + [Dihydrolipoyllysine-residue succinyltransferase] S-succinyldihydrolipoyllysine (R02570, EC 2.3.1.61). Catalysed by multifunctional 2-oxoglutarate metabolism enzyme: sucA.
  (R)-Lipoate => Lipoyl-AMP. ATP + (R)-Lipoate <=> Diphosphate + Lipoyl-AMP (R07770, EC 6.3.1.20). Catalysed by lipoate---protein ligase: lplA (CMM_0507).
  Octanoic acid => [Lipoyl-carrier protein E2]-N6-octanoyl-L-lysine. ATP + Octanoic acid + Lipoyl-carrier protein E2 <=> [Lipoyl-carrier protein E2]-N6-octanoyl-L-lysine + AMP + Diphosphate (R12429, EC 6.3.1.20). Catalysed by lipoate---protein ligase: lplA.
  (R)-Lipoate => Lipoylprotein. ATP + (R)-Lipoate + Glycine cleavage system H <=> Lipoylprotein + AMP + Diphosphate (R12433, EC 6.3.1.20). Catalysed by lipoate---protein ligase: lplA.
  Dihydrolipoate => Dihydrolipoyl-AMP. ATP + Dihydrolipoate <=> Dihydrolipoyl-AMP + Diphosphate (R12434). Catalysed by lipoate---protein ligase: lplA.
  (R)-Lipoate => Enzyme N6-(lipoyl)lysine. ATP + (R)-Lipoate + Lipoyl-carrier protein E2 <=> Enzyme N6-(lipoyl)lysine + AMP + Diphosphate (R12449, EC 6.3.1.20). Catalysed by lipoate---protein ligase: lplA.

Modules complete in this genome
  Glycine cleavage system (M00621)
  Pyruvate oxidation, pyruvate => acetyl-CoA (M00307)
  Lipoic acid biosynthesis, plants and bacteria, octanoyl-ACP => dihydrolipoyl-E2/H (M00881)
